L-leucine degradation I in Minicystis rosea
Subsystem of Minicystis-rosea (paromita98/RECONSTRUCTION-OF-GENOME-SCALE-METABOLIC-MODEL), a genome-scale metabolic model of Minicystis rosea. It holds 11 reactions and 16 genes.

- 2-Oxoglutarate + L-Leucine ⇌ L-Glutamate + 4MOP in the cytosol. L-Leucine:2-oxoglutarate aminotransferase (EC 2.6.1.42), no gene assigned. KEGG R01090; MetaNetX MNXR96229.
- 2-Oxoglutarate + L-Valine ⇌ L-Glutamate + 3-Methyl-2-oxobutanoate in the cytosol. L-Valine:2-oxoglutarate aminotransferase (EC 2.6.1.42), no gene assigned. KEGG R01214; MetaNetX MNXR96230.
- 2-Oxoglutarate + L-Isoleucine ⇌ L-Glutamate + 3MOP in the cytosol. L-Isoleucine:2-oxoglutarate aminotransferase (EC 2.6.1.42), no gene assigned. KEGG R02199; MetaNetX MNXR96228.
- NAD + CoA + 3MOP → CO2 + NADH + 2-Methylbutyryl-CoA in the cytosol. (S)-3-methyl-2-oxopentanoate:NAD+ 2-oxidoreductase (CoA-methylbutanoylating) (EC 1.2.1.25), encoded by NZ_CP016211_1_259446_260399 and (NZ_CP016211_1_260773_261744 or NZ_CP016211_1_3403558_3402611). MetaNetX MNXR102174.
- NAD + CoA + 3-Methyl-2-oxobutanoate → CO2 + NADH + Isobutyryl-CoA in the cytosol. 3-methyl-2-oxobutanoate:NAD+ oxidoreductase (CoA-mehtylpropanoylating) (EC 1.2.1.25), encoded by NZ_CP016211_1_259446_260399 and (NZ_CP016211_1_260773_261744 or NZ_CP016211_1_3403558_3402611). KEGG R01210; MetaNetX MNXR102173.
- NAD + CoA + 4MOP → CO2 + NADH + Isovaleryl-CoA in the cytosol. 4-methyl-2-oxopentanoate:NAD+ oxidoreductase (CoA-mehtylpropanoylating) (EC 1.2.1.25), encoded by NZ_CP016211_1_259446_260399 and (NZ_CP016211_1_260773_261744 or NZ_CP016211_1_3403558_3402611). KEGG R01651; MetaNetX MNXR102172.
- H+ + FAD + Isovaleryl-CoA → FADH2 + Dimethylacryloyl-CoA in the cytosol. 3-Methylbutanoyl-CoA:(acceptor) 2,3-oxidoreductase (EC 1.3.8.4), encoded by (NZ_CP016211_1_11441501_11442628 or NZ_CP016211_1_12903599_12902478 or NZ_CP016211_1_13009530_13008382 or NZ_CP016211_1_13296540_13297664 or NZ_CP016211_1_2004133_2005251) and NZ_CP016211_1_11996692_11995568. KEGG R04095; MetaNetX MNXR95318.
- ATP + H2CO3 + Dimethylacryloyl-CoA → H+ + ADP + Phosphate + 3-Methylglutaconyl-CoA in the cytosol. 3-Methylcrotonoyl-CoA:carbon-dioxide ligase (ADP-forming) (EC 6.4.1.4), encoded by (NZ_CP016211_1_14590017_14588503 or NZ_CP016211_1_15134950_15133595) and (NZ_CP016211_1_15050100_15052112 or NZ_CP016211_1_2049668_2051005 or NZ_CP016211_1_6063235_6064614 or NZ_CP016211_1_7352299_7350905). KEGG R04138; MetaNetX MNXR101411.
- HMG-CoA ⇌ H2O + 3-Methylglutaconyl-CoA in the cytosol. (S)-3-Hydroxy-3-methylglutaryl-CoA hydro-lyase (trans-3-methylglutaconyl-CoA-forming) (EC 4.2.1.18), no gene assigned. KEGG R02085; MetaNetX MNXR107307.
- HMG-CoA → Acetyl-CoA + Acetoacetate in the cytosol. (S)-3-hydroxy-3-methylglutaryl-CoA acetoacetate-lyase (acetyl-CoA-forming) (EC 4.1.3.4), encoded by NZ_CP016211_1_1256027_1255158. KEGG R01360; MetaNetX MNXR106950.
- 3-Hydroxy-3-(4-methylpent-3-en-1-yl)glutaryl-CoA ⇌ Acetate + 7-Methyl-3-oxo-6-octenoyl-CoA in the cytosol. 3-hydroxy-3-(4-methylpent-3-en-1-yl)glutaryl-CoA acetate-lyase (7-methyl-3-oxooct-6-enoyl-CoA-forming) (EC 4.1.3.4), encoded by NZ_CP016211_1_1256027_1255158. KEGG R08090; MetaNetX MNXR111669.